Organism: Sphingomonas desiccabilis. Proteins placed by automatic annotation (unreviewed entries).

Member: ribonucleoside-diphosphate reductase (EC 1.17.4.1). Genes: EO081_11485 (A0A4Q2IQ21), EO081_11500 (A0A4Q2IUE1)
  a 2'-deoxyribonucleoside 5'-diphosphate + [thioredoxin]-disulfide + H2O = a ribonucleoside 5'-diphosphate + [thioredoxin]-dithiol [RHEA:23252]

Pathway: DNA replication (genetic information processing) in Sphingomonas desiccabilis.
